A KEGG organism pathway
Organism: Bos indicus (zebu cattle) (Eukaryotes > Animals > Mammals > Artiodactyla)
Derived from the reference map by orthology, which does not show that the pathway is active here.

## Interactions and regulation (reference wiring, genes placed by orthology)
* ATM phosphorylates BRCA1.
* BRCA1 binds BRIP1, BARD1, RBBP8, PALB2 and ABRAXAS1.
* BRCA1 is linked to BRCA2 and SEM1 (relation type not given).
* RBBP8 binds MRE11.
* BRCA2 binds SEM1.
* PALB2 binds BRCA2.
* BABAM1 binds BABAM2 and ABRAXAS1.
* BABAM1 is linked to UIMC1 (relation type not given).
* SYCP3 inhibits BRCA2.

## Genes
* PNPT1 (109566088): polyribonucleotide nucleotidyltransferase 1, mitochondrial isoform X1 [K00962; EC 2.7.7.8]
* CDK1 (109553919): cyclin-dependent kinase 1 [K02087; EC 2.7.11.22, 2.7.11.23]
* CDK2 (109559386): cyclin-dependent kinase 2 isoform X1 [K02206; EC 2.7.11.22]
* MCM5 (109559494): DNA replication licensing factor MCM5 [K02209; EC 5.6.2.3]
* MCM7 (109578367): DNA replication licensing factor MCM7 isoform X1 [K02210; EC 5.6.2.3]
* MCM4 (109568210): DNA replication licensing factor MCM4 [K02212; EC 5.6.2.3]
* CHEK1 (109554657): serine/threonine-protein kinase Chk1 isoform X1 [K02216; EC 2.7.11.1]
* POLD1 (109571789): LOW QUALITY PROTEIN: DNA polymerase delta catalytic subunit [K02327; EC 2.7.7.7]
* POLD2 (109557546): DNA polymerase delta subunit 2 [K02328]
* MCM2 (109575919): DNA replication licensing factor MCM2 [K02540; EC 5.6.2.3]
* MCM3 (109577345): DNA replication licensing factor MCM3 [K02541; EC 5.6.2.3]
* MCM6 (109568195): DNA replication licensing factor MCM6 [K02542; EC 5.6.2.3]
* RAD1 (109574956): cell cycle checkpoint protein RAD1 isoform X1 [K02830; EC 3.1.11.2]
* SSBP1 (109557704): single-stranded DNA-binding protein, mitochondrial [K03111]
* TOP3B (109571394): DNA topoisomerase 3-beta-1 [K03165; EC 5.6.2.1]
* TOP3A (109573577): DNA topoisomerase 3-alpha [K03165; EC 5.6.2.1]
* POLD3 (109569833): DNA polymerase delta subunit 3 isoform X1 [K03504]
* POLD4 (109554415): DNA polymerase delta subunit 4 [K03505]
* TP53 (109574238): cellular tumor antigen p53 [K04451]
* RAD51 (109564943): DNA repair protein RAD51 homolog 1 [K04482]
* ATM (109569718): serine-protein kinase ATM isoform X1 [K04728; EC 2.7.11.1]
* ATR (109559556): serine/threonine-protein kinase ATR [K06640; EC 2.7.11.1]
* CHEK2 (109571019): serine/threonine-protein kinase Chk2 isoform X1 [K06641; EC 2.7.11.1]
* RAD17 (109574674): cell cycle checkpoint protein [K06662]
* RPA1 (109574055): replication protein A 70 kDa DNA-binding subunit [K07466]
* MLH1 (109575944): DNA mismatch repair protein Mlh1 isoform X1 [K08734]
* MSH6 (109566061): DNA mismatch repair protein Msh6 [K08737]
* BRCA2 (109566792): breast cancer type 2 susceptibility protein [K08775]
* MUS81 (109554430): crossover junction endonuclease MUS81 [K08991; EC 3.1.22.-]
* SLX4 (109578628): structure-specific endonuclease subunit SLX4 isoform X1 [K10484]
* UBE2N (109558979): ubiquitin-conjugating enzyme E2 N [K10580; EC 2.3.2.23]
* HERC2 (109564983): E3 ubiquitin-protein ligase HERC2 isoform X1 [K10595; EC 2.3.2.26]
* BRCA1 (109573698): breast cancer type 1 susceptibility protein isoform X1 [K10605; EC 2.3.2.27]
* RAD18 (109576438): E3 ubiquitin-protein ligase RAD18 isoform X1 [K10627; EC 2.3.2.27]
* RNF8 (109577274): E3 ubiquitin-protein ligase RNF8 isoform X1 [K10667; EC 2.3.2.27]
* BARD1 (109570424): BRCA1-associated RING domain protein 1 [K10683]
* 109554013: ubiquitin-conjugating enzyme E2 variant [K10704]
* UBE2V2 (109563170): ubiquitin-conjugating enzyme E2 variant [K10704]
* UBE2V1 (109567544): ubiquitin-conjugating enzyme E2 variant [K10704]
* RECQL4 (109568350): ATP-dependent DNA helicase Q4 [K10730; EC 5.6.2.4]
* RPA2 (109572997): replication protein A 32 kDa subunit isoform X1 [K10739]
* 109579062: replication protein A 32 kDa subunit-like [K10739]
* RPA3 (109558244): replication protein A 14 kDa subunit isoform X1 [K10740]
* RPA4 (109555161): LOW QUALITY PROTEIN: replication protein A 30 kDa subunit [K10741]
* DNA2 (109553883): DNA replication ATP-dependent helicase/nuclease DNA2 [K10742; EC 5.6.2.3, 3.1.-.-]
* EXO1 (109570086): exonuclease 1 [K10746; EC 3.1.-.-]
* LIG1 (109572798): DNA ligase 1 isoform X1 [K10747; EC 6.5.1.1, 6.5.1.6, 6.5.1.7]
* MRE11 (109569697): double-strand break repair protein MRE11A [K10865]
* NBN (109568506): nibrin [K10867]
* RAD51B (109565276): RAD51-like protein 1 [K10869]
* RAD51C (109574189): RAD51-like protein 2 [K10870]
* RAD51D (109574307): RAD51-like protein 3 [K10871]
* RAD52 (109559772): DNA repair and recombination protein RAD52 [K10873]
* RAD54L (109556338): DNA repair and recombination protein RAD54 and RAD54-like protein [K10875; EC 5.6.2.-]
* RAD54B (109568586): DNA repair and recombination protein RAD54B [K10877; EC 5.6.2.-]
* XRCC2 (109557814): DNA-repair protein XRCC2 [K10879]
* XRCC3 (109575348): DNA-repair protein XRCC3 [K10880]
* SEM1 (109576371): 26S proteasome complex subunit DSS1 [K10881]
* FANCM (109575366): fanconi anemia group M protein [K10896]
* PALB2 (109578716): partner and localizer of BRCA2 [K10897]
* WRN (109553502): Werner syndrome ATP-dependent helicase isoform X1 [K10900; EC 5.6.2.4]
* BLM (109575643): Bloom syndrome protein [K10901; EC 5.6.2.4]
* RECQL5 (109573834): ATP-dependent DNA helicase Q5 isoform X1 [K10902; EC 5.6.2.4]
* HUS1 (109557522): HUS1 checkpoint protein [K10903]
* ATRIP (109576260): ATR interacting protein [K10905]
* RMI1 (109563210): RecQ-mediated genome instability protein 1 [K10990]
* RAD9A (109554413): LOW QUALITY PROTEIN: cell cycle checkpoint control protein RAD9A [K10994; EC 3.1.11.2]
* RTEL1 (109567242): regulator of telomere elongation helicase 1 isoform X1 [K11136; EC 5.6.2.3]
* MACROH2A2 (109553840): core histone macro-H2A.2 [K11251]
* H2AC21 (109555711): histone H2A type 2-B [K11251]
* H2AC20 (109555722): histone H2A type 2-C [K11251]
* 109555755: histone H2A type 2-A [K11251]
* 109555846: histone H2A type 2-A-like [K11251]
* H2AZ2 (109557533): histone H2A.V [K11251]
* H2AJ (109559626): histone H2A.J [K11251]
* 109560108: histone H2A type 2-A-like [K11251]
* H2AZ1 (109560306): histone H2A.Z [K11251]
* H2AC25 (109561360): histone H2A type 3 [K11251]
* MACROH2A1 (109562035): core histone macro-H2A.1 isoform X1 [K11251]
* 109567444: histone H2A type 1-like [K11251]
* H2AX (109569701): histone H2AX [K11251]
* 109570995: histone H2A type 3-like [K11251]
* 109576288: histone H2A type 1-like [K11251]
* H2AC17 (109576633): histone H2A type 1 [K11251]
* 109576634: histone H2A type 1-D [K11251]
* H2AC13 (109576635): histone H2A type 1-like [K11251]
* H2AC11 (109576636): histone H2A type 1 [K11251]
* 109576637: histone H2A type 1-H [K11251]
* 109576638: histone H2A type 1-J [K11251]
* H2AC6 (109576898): histone H2A type 1-C [K11251]
* H2AC4 (109576899): histone H2A type 1 [K11251]
* 109576900: histone H2A type 1 [K11251]
* 109576901: histone H2A type 1-like [K11251]
* 109577130: histone H2A type 1-A [K11251]
* 109577385: histone H2A type 1-like [K11251]
* PDS5A (109560018): sister chromatid cohesion protein PDS5 [K11267]
* PDS5B (109566790): sister chromatid cohesion protein PDS5 [K11267]
* H1-4 (109576889): histone H1.4 [K11275]
* H1-6 (109576891): LOW QUALITY PROTEIN: histone H1t-like [K11275]
* 109576892: histone H1.3-like [K11275]
* BABAM2 (109566264): BRCA1-A complex subunit BRE [K12173]
* SLX1A (109578377): structure-specific endonuclease subunit SLX1 [K15078; EC 3.6.1.-]
* 109564349: ATP-dependent DNA helicase PIF1-like [K15255; EC 5.6.2.3]
* PIF1 (109564350): ATP-dependent DNA helicase PIF1 [K15255; EC 5.6.2.3]
* GEN1 (109566364): holliday junction resolvase GEN1/YEN1 [K15338; EC 3.1.-.-]
* BRIP1 (109574494): Fanconi anemia group J protein [K15362; EC 5.6.2.3]
* RMI2 (109578834): RecQ-mediated genome instability protein 2 [K15365]
* PIAS4 (109561754): E3 SUMO-protein ligase PIAS4 [K16065; EC 2.3.2.27]
* SYCP3 (109559439): synaptonemal complex protein 3 [K19528]
* RBBP8 (109577656): DNA endonuclease RBBP8 [K20773; EC 3.1.-.-]
* ABRAXAS1 (109560642): BRCA1-A complex subunit Abraxas [K20774]
* UIMC1 (109561887): BRCA1-A complex subunit RAP80 [K20775]
* BABAM1 (109561445): BRISC and BRCA1-A complex member 1 [K20776]
* RNF168 (109562650): E3 ubiquitin-protein ligase RNF168 [K20779; EC 2.3.2.31]
* MDC1 (109577052): mediator of DNA damage checkpoint protein 1 [K20780]
* TP53BP1 (109575375): tumor suppressor p53-binding protein 1 isoform X1 [K20915]
* NSMCE2 (109568432): E3 SUMO-protein ligase NSE2 [K22756; EC 2.3.2.-]
* FIGNL1 (109558176): fidgetin-like protein 1 [K22766; EC 5.6.2.-]
* SMC5 (109562946): structural maintenance of chromosomes protein 5 [K22803]
* SMC6 (109566365): structural maintenance of chromosomes protein 6 [K22804]
* SPIDR (109568480): DNA repair-scaffolding protein [K22806]
* NSMCE1 (109578553): non-structural maintenance of chromosomes element 1 homolog isoform X1 [K22817; EC 2.3.2.27]
* 109565942: non-structural maintenance of chromosomes element 3 [K22823]
* NSMCE3 (109575600): non-structural maintenance of chromosomes element 3 [K22823]
* NSMCE4A (109579147): non-structural maintenance of chromosomes element 4 [K22825]
* ZSWIM7 (109573403): zinc finger SWIM domain-containing protein 7 [K25770]

Name of this pathway: Homologous recombination - Bos indicus (zebu cattle)
KEGG pathway biu03440
Class: Genetic Information Processing > Replication and repair
